Valine, leucine and isoleucine degradation - Snodgrassella alvi
KEGG pathway salv00280
Organism: Snodgrassella alvi (Prokaryotes > Bacteria > Betaproteobacteria > Snodgrassella)
Projected from a reference pathway through KEGG orthologs, so not all of it need apply to this organism.
Only part of this genome's gene assignments is listed here.
Class: Metabolism > Amino acid metabolism

Reactions
* L-Leucine <=> 4-Methyl-2-oxopentanoate. L-Leucine + 2-Oxoglutarate <=> 4-Methyl-2-oxopentanoate + L-Glutamate (R01090, EC 2.6.1.42). Catalysed by branched-chain amino acid aminotransferase: SALWKB2_1248.
* Enzyme N6-(dihydrolipoyl)lysine => Enzyme N6-(lipoyl)lysine. Enzyme N6-(dihydrolipoyl)lysine + NAD+ <=> Enzyme N6-(lipoyl)lysine + NADH + H+ (R07618, EC 1.8.1.4). Catalysed by dihydrolipoyl dehydrogenase: SALWKB2_0789, SALWKB2_1291.
* Acetyl-CoA <=> Acetoacetyl-CoA. 2 Acetyl-CoA <=> CoA + Acetoacetyl-CoA (R00238, EC 2.3.1.9). Catalysed by acetyl-CoA C-acetyltransferase: SALWKB2_0337, SALWKB2_1752.
* L-Valine <=> 3-Methyl-2-oxobutanoic acid. L-Valine + 2-Oxoglutarate <=> 3-Methyl-2-oxobutanoic acid + L-Glutamate (R01214, EC 2.6.1.42). Catalysed by branched-chain amino acid aminotransferase: SALWKB2_1248.
* L-Isoleucine <=> (S)-3-Methyl-2-oxopentanoic acid. L-Isoleucine + 2-Oxoglutarate <=> (S)-3-Methyl-2-oxopentanoic acid + L-Glutamate (R02199, EC 2.6.1.42). Catalysed by branched-chain amino acid aminotransferase: SALWKB2_1248.
* L-3-Aminoisobutanoate <=> (S)-Methylmalonate semialdehyde. L-3-Aminoisobutanoate + 2-Oxoglutarate <=> (S)-Methylmalonate semialdehyde + L-Glutamate (R04188, EC 2.6.1.22). Catalysed by 4-aminobutyrate aminotransferase / (S)-3-amino-2-methylpropionate transaminase / 5-aminovalerate transaminase: SALWKB2_0157.
